Chorismate biosynthesis in Rhizobacter gummiphilus

Class: Metabolic intermediate biosynthesis. Proteins placed by automatic annotation (unreviewed entries).

Sub-pathway: chorismate from D-erythrose 4-phosphate and phosphoenolpyruvate
Step 1 of 7: 3-deoxy-7-phosphoheptulonate synthase (EC 2.5.1.54). Genes: A4W93_28020 (A0A1W6LGQ5), A4W93_07045 (A0A1W6LHR2)
  D-erythrose 4-phosphate + phosphoenolpyruvate + H2O = 7-phospho-2-dehydro-3-deoxy-D-arabino-heptonate + phosphate [RHEA:14717]
Step 2 of 7: 3-dehydroquinate synthase (EC 4.2.3.4). Genes: aroB (A4W93_05760, A0A1W6L575)
  7-phospho-2-dehydro-3-deoxy-D-arabino-heptonate = 3-dehydroquinate + phosphate [RHEA:21968]
Step 3 of 7: 3-dehydroquinate dehydratase (EC 4.2.1.10). Genes: aroQ (A4W93_08715, A0A1W6L6Y6), aroQ (A4W93_11750, A0A1W6L8G5), aroQ (A4W93_24055, A0A1W6LEN7)
  3-dehydroquinate = 3-dehydroshikimate + H2O [RHEA:21096]
Step 4 of 7: shikimate dehydrogenase (NADP(+)) (EC 1.1.1.25). Genes: aroE (A4W93_24035, A0A1W6LEP4)
  shikimate + NADP(+) = 3-dehydroshikimate + NADPH + H(+) [RHEA:17737]
Step 5 of 7: shikimate kinase (EC 2.7.1.71). Genes: aroK (A4W93_05755, A0A1W6L5C4)
  shikimate + ATP = 3-phosphoshikimate + ADP + H(+) [RHEA:13121]
Step 6 of 7: 3-phosphoshikimate 1-carboxyvinyltransferase (EC 2.5.1.19). Genes: aroA (A4W93_08185, A0A1W6L6D0)
  3-phosphoshikimate + phosphoenolpyruvate = 5-O-(1-carboxyvinyl)-3-phosphoshikimate + phosphate [RHEA:21256]
Step 7 of 7: chorismate synthase (EC 4.2.3.5). Genes: aroC (A4W93_09580, A0A1W6L720)
  5-O-(1-carboxyvinyl)-3-phosphoshikimate = chorismate + phosphate [RHEA:21020]
